Pathway: Pyruvate metabolism - Methanothermobacter marburgensis
KEGG pathway mmg00620
Organism: Methanothermobacter marburgensis (Prokaryotes > Archaea > Methanobacteriota > Methanothermobacter)
The steps and any description are KEGG's general ones. This genome's genes are matched to them by orthology.
Class: Metabolism > Carbohydrate metabolism

[CAM (Crassulacean acid metabolism), dark (module M00168, complete in this genome)]
Step 1: Phosphoenolpyruvate + CO2 => Oxaloacetate. Orthophosphate + Oxaloacetate <=> H2O + Phosphoenolpyruvate + CO2 (R00345, EC 4.1.1.31). Catalysed by phosphoenolpyruvate carboxylase: ppcA (MTBMA_c13290).
Step 2: Oxaloacetate <=> (S)-Malate. (S)-Malate + NAD+ <=> Oxaloacetate + NADH + H+ (R00342, EC 1.1.1.37). Catalysed by malate dehydrogenase: mdh (MTBMA_c06400).

[Further reactions]
- Pyruvate <=> Acetyl-CoA. 2 Reduced ferredoxin + Acetyl-CoA + CO2 + 2 H+ <=> 2 Oxidized ferredoxin + Pyruvate + CoA (R01196, EC 1.2.7.1, 1.2.7.11). Catalysed by pyruvate ferredoxin oxidoreductase alpha subunit: porA1 (MTBMA_c03140); pyruvate ferredoxin oxidoreductase beta subunit: porB1 (MTBMA_c03130); pyruvate ferredoxin oxidoreductase delta subunit: porD (MTBMA_c03150); pyruvate ferredoxin oxidoreductase gamma subunit: porC (MTBMA_c03160); 2-oxoglutarate/2-oxoacid ferredoxin oxidoreductase subunit alpha: porA2 (MTBMA_c09230), korA (MTBMA_c14150); 2-oxoglutarate/2-oxoacid ferredoxin oxidoreductase subunit beta: porB2 (MTBMA_c09240), korB (MTBMA_c14160).
- Enzyme N6-(dihydrolipoyl)lysine <=> Enzyme N6-(lipoyl)lysine. Enzyme N6-(dihydrolipoyl)lysine + NAD+ <=> Enzyme N6-(lipoyl)lysine + NADH + H+ (R07618, EC 1.8.1.4). Catalysed by dihydrolipoyl dehydrogenase: MTBMA_c02310.
- Pyruvate <=> Phosphoenolpyruvate. ATP + Pyruvate + H2O <=> AMP + Phosphoenolpyruvate + Orthophosphate (R00199, EC 2.7.9.2). Catalysed by pyruvate, water dikinase: ppsA2 (MTBMA_c15010).
- Acetate <=> Acetyl adenylate. ATP + Acetate <=> Diphosphate + Acetyl adenylate (R00316, EC 6.2.1.1). Catalysed by acetyl-CoA synthetase: acsA1 (MTBMA_c01900), acsA2 (MTBMA_c06650), acs (MTBMA_c10890).
- Acetyl adenylate <=> Acetyl-CoA. Acetyl adenylate + CoA <=> AMP + Acetyl-CoA (R00236, EC 6.2.1.1). Catalysed by acetyl-CoA synthetase: acsA1, acsA2, acs.
- Acetyl-CoA => Acetoacetyl-CoA. 2 Acetyl-CoA <=> CoA + Acetoacetyl-CoA (R00238, EC 2.3.1.9). Catalysed by acetyl-CoA C-acetyltransferase: atoB (MTBMA_c11890).
- Acetyl-CoA => (R)-2-Hydroxybutane-1,2,4-tricarboxylate. Acetyl-CoA + H2O + 2-Oxoglutarate <=> (R)-2-Hydroxybutane-1,2,4-tricarboxylate + CoA (R00271, EC 2.3.3.14). Catalysed by methanogen homocitrate synthase: leuA2 (MTBMA_c02150).
- Pyruvate => Oxaloacetate. ATP + Pyruvate + HCO3- <=> ADP + Orthophosphate + Oxaloacetate (R00344, EC 6.4.1.1). Catalysed by pyruvate carboxylase subunit A: pycA (MTBMA_c04880); pyruvate carboxylase subunit B: pycB (MTBMA_c14900).
- Acetyl-CoA => alpha-Isopropylmalate. alpha-Isopropylmalate + CoA <=> Acetyl-CoA + 3-Methyl-2-oxobutanoic acid + H2O (R01213, EC 2.3.3.13). Catalysed by 2-isopropylmalate synthase: leuA1 (MTBMA_c00630).
- (S)-Malate <=> Fumarate. (S)-Malate <=> Fumarate + H2O (R01082, EC 4.2.1.2). Catalysed by fumarate hydratase subunit alpha: MTBMA_c03100, fumA2 (MTBMA_c13490); fumarate hydratase subunit beta: fumA1 (MTBMA_c04810), MTBMA_c14990.
- (R)-S-Lactoylglutathione => (R)-Lactate. (R)-S-Lactoylglutathione + H2O <=> Glutathione + (R)-Lactate (R01736, EC 3.1.2.6). Catalysed by hydroxyacylglutathione hydrolase: MTBMA_c16545.
- (S)-Lactaldehyde => (S)-Lactate. (S)-Lactaldehyde + NAD+ + H2O <=> (S)-Lactate + NADH + H+ (R01446, EC 1.2.1.22). Catalysed by lactaldehyde dehydrogenase: MTBMA_c13630.
- (R)-S-Lactoylglutathione <=> Methylglyoxal. (R)-S-Lactoylglutathione <=> Glutathione + Methylglyoxal (R02530, EC 4.4.1.5). Catalysed by lactoylglutathione lyase: MTBMA_c11520.

[Modules complete in this genome]
- CAM (Crassulacean acid metabolism), dark (M00168)
- Pyruvate oxidation, pyruvate => acetyl-CoA (M00307)
